(R)-mevalonate biosynthesis in Botrytis elliptica

Class: Metabolic intermediate biosynthesis. Proteins placed by automatic annotation (unreviewed entries).

Sub-pathway: (R)-mevalonate from acetyl-CoA
Step 3 of 3: hydroxymethylglutaryl-CoA reductase (NADPH) (EC 1.1.1.34). Genes: BELL_0028g00320 (A0A4Z1K214)
  (R)-mevalonate + 2 NADP(+) + CoA = (3S)-3-hydroxy-3-methylglutaryl-CoA + 2 NADPH + 2 H(+) [RHEA:15989]
